Carbon fixation pathways in prokaryotes - Pseudomonas frederiksbergensis
KEGG pathway pfk00720
Organism: Pseudomonas frederiksbergensis (Prokaryotes > Bacteria > other Gammaproteobacteria > Pseudomonas)
The steps and any description are KEGG's general ones. This genome's genes are matched to them by orthology.
Class: Metabolism > Energy metabolism

Carbon fixation is an important pathway for autotrophs living in various environments. Plants and cyanobacteria fix CO2 as organic compounds using solar energy mainly by the reductive pentose phosphate cycle (also called Calvin cycle, Calvin-Benson cycle, or Calvin-Benson-Bassham cycle). There are, at least, five additional carbon fixation pathways known to exist in autotrophic bacteria and archaea, which differ in reducing compounds, energy source, and oxygen sensitivity of enzymes. (i) The reductive citric acid cycle (Arnon-Buchanan cycle) is found in microaerophiles and anaerobes, such as green sulfur bacteria. In one complete turn of this cycle, four molecules of CO2 are fixed by the enzymes that are sensitive to oxygen, resulting in the production of one molecule of oxaloacetate, which is itself an intermediate of the cycle. (ii) The reductive acetyl-CoA pathway (Wood-Ljungdahl pathway) is found in strictly anaerobic bacteria and archaea (Proteobacteria, Planctomycetes, Spirochaetes, and Euryarchaeota), some of which are methane-forming. A bifunctional enzyme, carbon monoxide dehydrogenase/acetyl-CoA synthase, catalyzes the reactions from CO2 to CO and from CO2 to a methyl group, and then to generate acetyl-CoA. (iii) The 3-hydroxypropionate bicycle is found in some green non-sulphur bacteria of the family Chloroflexaceae. In one complete turn of this bicycle, three molecules of bicarbonate are converted into one molecule of pyruvate. In addition, this bicycle provides the secondary benefit of useful intermediates for biosynthesis: acetyl-CoA, glyoxylate, and succinyl-CoA. (iv) The hydroxypropionate-hydroxybutyrate cycle is found in aerobic Crenarchaeota, Acidianus, Metallosphaera, and Sulfolobales. Some of the intermediates and the carboxylation reactions are the same as in the 3-hydroxypropionate bicycle. One complete turn of this cycle generates two molecules of acetyl-CoA, one of which is reutilized in the the cycle and the other is removed for cell material biosynthesis. (v) The dicarboxylate-hydroxybutyrate cycle was named after its intermediates: succinate (a kind of dicarboxylate) and hydroxybutyrate. This cycle has been found only in Ignicoccus hospitals, a strictly anaerobic hyperthermophilic archaea. Recent genome study suggests that this cycle may exist in Desulfurococcales (to which Ignicoccus belongs) and Thermoproteales (a taxon close to the origin of archaea). The first half of the cycle, from acetyl-CoA to succinate-CoA, corresponds to the reductive citric acid cycle and the latter half of the cycle, from succinate-CoA to two molecules of acetyl-CoA, corresponds to the hydroxypropionate-hydroxybutyrate cycle.

Reductive citrate cycle (Arnon-Buchanan cycle) (module M00173, partly present):
1. Acetyl-CoA => Pyruvate. Reaction R01196 or R10866. No gene is listed for this step.
2. Pyruvate => Phosphoenolpyruvate. ATP + Pyruvate + H2O <=> AMP + Phosphoenolpyruvate + Orthophosphate (R00199, EC 2.7.9.2). Catalysed by pyruvate, water dikinase: PFAS1_20565.
3. Phosphoenolpyruvate => Oxaloacetate. Orthophosphate + Oxaloacetate <=> H2O + Phosphoenolpyruvate + CO2 (R00345, EC 4.1.1.31). Catalysed by phosphoenolpyruvate carboxylase: PFAS1_17215.
Alternative to steps 2-3: Pyruvate => Oxaloacetate. ATP + Pyruvate + HCO3- <=> ADP + Orthophosphate + Oxaloacetate (R00344, EC 6.4.1.1). Catalysed by pyruvate carboxylase subunit A: PFAS1_11430; pyruvate carboxylase subunit B: PFAS1_11435.
4. Oxaloacetate => (S)-Malate. Reaction R00342. No gene is listed for this step.
5. (S)-Malate <=> Fumarate. (S)-Malate <=> Fumarate + H2O (R01082, EC 4.2.1.2). Catalysed by fumarate hydratase, class I: PFAS1_05210; fumarate hydratase, class II: PFAS1_03280, aspA (PFAS1_06920).
6. Fumarate <=> Succinate. Quinone + Succinate <=> Hydroquinone + Fumarate (R02164, EC 1.3.5.1). Catalysed by succinate dehydrogenase flavoprotein subunit: PFAS1_19570; succinate dehydrogenase iron-sulfur subunit: PFAS1_19575; succinate dehydrogenase cytochrome b subunit: PFAS1_19560; succinate dehydrogenase membrane anchor subunit: PFAS1_19565.
7. Succinate => Succinyl-CoA. ATP + Succinate + CoA <=> ADP + Orthophosphate + Succinyl-CoA (R00405, EC 6.2.1.5). Catalysed by succinyl-CoA synthetase alpha subunit: PFAS1_19600; succinyl-CoA synthetase beta subunit: PFAS1_19595.
8. Succinyl-CoA => 2-Oxoglutarate. Reaction R01197. No gene is listed for this step.
9. 2-Oxoglutarate => Isocitrate. Isocitrate + NADP+ <=> 2-Oxoglutarate + CO2 + NADPH + H+ (R00267, EC 1.1.1.42). Catalysed by isocitrate dehydrogenase: PFAS1_01160, PFAS1_01170.
10. Isocitrate => cis-Aconitate. Isocitrate <=> cis-Aconitate + H2O (R01900, EC 4.2.1.3). Catalysed by aconitate hydratase 2 / 2-methylisocitrate dehydratase: PFAS1_27205; aconitate hydratase A / 2-methylisocitrate dehydratase: PFAS1_20880.
11. cis-Aconitate => Citrate. Citrate <=> cis-Aconitate + H2O (R01325, EC 4.2.1.3). Catalysed by aconitate hydratase 2 / 2-methylisocitrate dehydratase: PFAS1_27205; aconitate hydratase A / 2-methylisocitrate dehydratase: PFAS1_20880.
12. Citrate => (3S)-Citryl-CoA. Reaction R01322. No gene is listed for this step.
13. (3S)-Citryl-CoA => Oxaloacetate + Acetyl-CoA. Reaction R00354. No gene is listed for this step.

Further reactions:
Acetyl-CoA => Malonyl-CoA. ATP + Acetyl-CoA + HCO3- <=> ADP + Orthophosphate + Malonyl-CoA (R00742, EC 6.4.1.2). Catalysed by acetyl-CoA carboxylase, biotin carboxylase subunit: PFAS1_08025; acetyl-CoA carboxylase carboxyl transferase subunit alpha: PFAS1_17450; acetyl-CoA carboxylase carboxyl transferase subunit beta: PFAS1_21340; acetyl-CoA carboxylase biotin carboxyl carrier protein: PFAS1_08020.
(S)-Methylmalonyl-CoA => (R)-Methylmalonyl-CoA. (R)-Methylmalonyl-CoA <=> (S)-Methylmalonyl-CoA (R02765, EC 5.1.99.1). Catalysed by methylmalonyl-CoA/ethylmalonyl-CoA epimerase: PFAS1_24940.
Acetoacetyl-CoA => Acetyl-CoA. 2 Acetyl-CoA <=> CoA + Acetoacetyl-CoA (R00238, EC 2.3.1.9). Catalysed by acetyl-CoA C-acetyltransferase: PFAS1_00065, PFAS1_07855, PFAS1_20250, PFAS1_22485, PFAS1_25795, PFAS1_26250.
10-Formyltetrahydrofolate => 5,10-Methenyltetrahydrofolate. 5,10-Methenyltetrahydrofolate + H2O <=> 10-Formyltetrahydrofolate + H+ (R01655, EC 3.5.4.9). Catalysed by methylenetetrahydrofolate dehydrogenase (NADP+) / methenyltetrahydrofolate cyclohydrolase: PFAS1_02140.
5,10-Methenyltetrahydrofolate => 5,10-Methylenetetrahydrofolate. 5,10-Methylenetetrahydrofolate + NADP+ <=> 5,10-Methenyltetrahydrofolate + NADPH (R01220, EC 1.5.1.5). Catalysed by methylenetetrahydrofolate dehydrogenase (NADP+) / methenyltetrahydrofolate cyclohydrolase: PFAS1_02140.
5,10-Methylenetetrahydrofolate => 5-Methyltetrahydrofolate. 5-Methyltetrahydrofolate + NAD+ <=> 5,10-Methylenetetrahydrofolate + NADH + H+ (R07168, EC 1.5.1.54). Catalysed by methylenetetrahydrofolate reductase (NADH): PFAS1_13290.
Acetyl-CoA <=> Acetyl phosphate. Acetyl-CoA + Orthophosphate <=> CoA + Acetyl phosphate (R00230, EC 2.3.1.8). Catalysed by phosphate acetyltransferase: PFAS1_06760.
Acetate => Acetyl-CoA. ATP + Acetate + CoA <=> AMP + Diphosphate + Acetyl-CoA (R00235, EC 6.2.1.1). Catalysed by acetyl-CoA synthetase: PFAS1_04365, PFAS1_15720, PFAS1_24165, PFAS1_24565, PFAS1_25785.

Compounds on the reference map, across all species:
CO2; Pyruvate; Acetyl-CoA; 2-Oxoglutarate; Acetate; Oxaloacetate; Succinate; Glyoxylate; Formate; Phosphoenolpyruvate; Malonyl-CoA; Succinyl-CoA; Propanoyl-CoA; Tetrahydrofolate; Fumarate; 5,10-Methylenetetrahydrofolate; (S)-Malate; Citrate; 3-Oxopropanoate; Acetyl phosphate; Succinate semialdehyde; 10-Formyltetrahydrofolate; CO; HCO3-; Isocitrate; Acetoacetyl-CoA; cis-Aconitate; 5-Methyltetrahydrofolate; 5,10-Methenyltetrahydrofolate; (3S)-Citryl-CoA; (S)-Methylmalonyl-CoA; Crotonoyl-CoA; Propenoyl-CoA; 4-Hydroxybutanoic acid; (3S)-Citramalyl-CoA; 3-Hydroxypropanoate; (S)-3-Hydroxybutanoyl-CoA; (R)-Methylmalonyl-CoA; L-Malyl-CoA; 3-Hydroxypropionyl-CoA; L-erythro-3-Methylmalyl-CoA; 2-Methylfumaryl-CoA; 4-Hydroxybutyryl-CoA; 3-Methylfumaryl-CoA

Related pathways:
Carbon fixation by Calvin cycle
